Clusters of the STRING functional association network
Organism: Daphnia magna

Mixed, incl. G0 and Early G1, and PI3K events in ERBB4 signaling: APZ42_029459, APZ42_031506, APZ42_028172, APZ42_022198, APZ42_005382, APZ42_025415, APZ42_026149, APZ42_014663, APZ42_013048, APZ42_012315, APZ42_011991, APZ42_011612, APZ42_010964, APZ42_010980, APZ42_009273, APZ42_006736, APZ42_003843, APZ42_002734, APZ42_000657, APZ42_000181, APZ42_033842, APZ42_033431, APZ42_032243, APZ42_032195, APZ42_032105, APZ42_031650, APZ42_031326, APZ42_031079, APZ42_030154, APZ42_030094, APZ42_029099, APZ42_028972, APZ42_028892, APZ42_027840, APZ42_025541, APZ42_022996, EOG090X0B66, APZ42_018505
Mixed, incl. G0 and Early G1, and PI3K events in ERBB4 signaling: APZ42_029459, APZ42_031506, APZ42_028172, APZ42_022198, APZ42_005382, APZ42_025415, APZ42_014663, APZ42_013048, APZ42_012315, APZ42_011991, APZ42_011612, APZ42_010964, APZ42_010980, APZ42_009273, APZ42_006736, APZ42_003843, APZ42_002734, APZ42_000181, APZ42_033842, APZ42_032243, APZ42_032195, APZ42_032105, APZ42_031650, APZ42_031079, APZ42_030154, APZ42_030094, APZ42_028972, APZ42_027840, APZ42_025541, APZ42_022996, EOG090X0B66, APZ42_018505
Mixed, incl. G0 and Early G1, and E2F Family: APZ42_029459, APZ42_031506, APZ42_028172, APZ42_022198, APZ42_005382, APZ42_025415, APZ42_014663, APZ42_012315, APZ42_011991, APZ42_011612, APZ42_010964, APZ42_010980, APZ42_006736, APZ42_002734, APZ42_033842, APZ42_032243, APZ42_032105, APZ42_031650, APZ42_031079, APZ42_030154, APZ42_030094, APZ42_028972, APZ42_027840, APZ42_025541, APZ42_022996, EOG090X0B66, APZ42_018505
Mixed, incl. G0 and Early G1, and E2F Family: APZ42_029459, APZ42_031506, APZ42_028172, APZ42_022198, APZ42_005382, APZ42_025415, APZ42_014663, APZ42_011612, APZ42_010980, APZ42_002734, APZ42_033842, APZ42_032243, APZ42_032105, APZ42_031650, APZ42_031079, APZ42_030154, APZ42_028972, APZ42_027840, APZ42_025541, APZ42_022996, EOG090X0B66, APZ42_018505
Mixed, incl. Myb complex, and G0 and Early G1: APZ42_029459, APZ42_031506, APZ42_028172, APZ42_022198, APZ42_005382, APZ42_025415, APZ42_014663, APZ42_011612, APZ42_010980, APZ42_032243, APZ42_028972, APZ42_025541, APZ42_022996, EOG090X0B66, APZ42_018505
Myb complex, and E2F Family: APZ42_029459, APZ42_031506, APZ42_028172, APZ42_022198, APZ42_014663, APZ42_011612, APZ42_010980, APZ42_025541, APZ42_022996, EOG090X0B66
G0 and Early G1: APZ42_031506, APZ42_022198, APZ42_011612, APZ42_010980, APZ42_025541
H2C2 zinc finger, and Reverse transcriptase/retrotransposon-derived protein, RNase H-like domain: APZ42_006966, APZ42_013902, APZ42_010695, APZ42_010182, APZ42_007189, APZ42_003332, APZ42_002933
Mixed, incl. H2C2 zinc finger, and Reverse transcriptase/retrotransposon-derived protein, RNase H-like domain: APZ42_009724, APZ42_009485, APZ42_009279, APZ42_007487, APZ42_002753, APZ42_034272, APZ42_033843, APZ42_033158, APZ42_031272, APZ42_031051, APZ42_029037
H2C2 zinc finger, and Reverse transcriptase/retrotransposon-derived protein, RNase H-like domain: APZ42_009724, APZ42_009279, APZ42_034272, APZ42_033158, APZ42_031272, APZ42_031051
Gag-polyprotein putative aspartyl protease, and Reverse transcriptase, RNase H-like domain: APZ42_025213, APZ42_014417, APZ42_013890, APZ42_012952, APZ42_009137, APZ42_034251, APZ42_028815, APZ42_028451
Reverse transcriptase, RNase H-like domain, and Reverse transcriptase/retrotransposon-derived protein, RNase H-like domain: APZ42_009833, APZ42_006601, APZ42_003564, APZ42_000546, APZ42_029917
Mixed, incl. Ras GTPase-activating protein, and Sprouty: APZ42_011760, APZ42_014597, APZ42_013367, APZ42_029544, APZ42_023437, APZ42_020790, APZ42_020810, APZ42_018320
Reverse transcriptase/retrotransposon-derived protein, RNase H-like domain, and Reverse transcriptase, RNase H-like domain: APZ42_013851, APZ42_013703, APZ42_011159, APZ42_009424, APZ42_007787, APZ42_006652, APZ42_004748, APZ42_004393, APZ42_004062, APZ42_003548, APZ42_001237, APZ42_000988, APZ42_000852, APZ42_000781, APZ42_000383, APZ42_034231, APZ42_033954, APZ42_033352, APZ42_032919, APZ42_030028, APZ42_028457, APZ42_026144, APZ42_025005, APZ42_017715
Reverse transcriptase/retrotransposon-derived protein, RNase H-like domain, and Reverse transcriptase, RNase H-like domain: APZ42_013851, APZ42_013703, APZ42_007787, APZ42_004748, APZ42_004393, APZ42_000988, APZ42_000852, APZ42_000781, APZ42_034231, APZ42_033954, APZ42_033352, APZ42_032919, APZ42_030028, APZ42_028457, APZ42_026144, APZ42_025005, APZ42_017715
Reverse transcriptase/retrotransposon-derived protein, RNase H-like domain, and Reverse transcriptase, RNase H-like domain: APZ42_013851, APZ42_013703, APZ42_004393, APZ42_000852, APZ42_000781, APZ42_032919, APZ42_025005
Reverse transcriptase, RNase H-like domain, and Reverse transcriptase/retrotransposon-derived protein, RNase H-like domain: APZ42_007787, APZ42_033954, APZ42_033352, APZ42_028457, APZ42_026144, APZ42_017715
Reverse transcriptase/retrotransposon-derived protein, RNase H-like domain, and Ribonuclease H domain: APZ42_011159, APZ42_009424, APZ42_006652, APZ42_004062, APZ42_003548, APZ42_001237, APZ42_000383
Reverse transcriptase/retrotransposon-derived protein, RNase H-like domain, and Reverse transcriptase/Diguanylate cyclase domain: APZ42_013916, APZ42_006401, APZ42_005418, APZ42_004097, APZ42_003943, APZ42_001735
Reverse transcriptase/Diguanylate cyclase domain: APZ42_007602, APZ42_009417, APZ42_006494, APZ42_005598, APZ42_005369, APZ42_000489
DDE transposase retroviral integrase sub-family, and Reverse transcriptase/retrotransposon-derived protein, RNase H-like domain: APZ42_000138, APZ42_004142, APZ42_010356, APZ42_001546, APZ42_032245, APZ42_031855
Ras-like guanine nucleotide exchange factor, and Rap protein signal transduction: APZ42_020919, APZ42_018404, APZ42_026386, APZ42_013520, APZ42_014594, APZ42_034347, APZ42_033676, APZ42_030789, APZ42_027339, APZ42_026581, APZ42_026289, APZ42_025347, APZ42_024368, APZ42_016749
Ras-like guanine nucleotide exchange factor, and Small GTPase, Ras-type: APZ42_018404, APZ42_014594, APZ42_033676, APZ42_030789, APZ42_027339, APZ42_026581, APZ42_025347
Integrase zinc-binding domain, and DDE transposase retroviral integrase sub-family: APZ42_025482, APZ42_025824, APZ42_015657, APZ42_014667, APZ42_013835, APZ42_013760, APZ42_013724, APZ42_013541, APZ42_012914, APZ42_012712, APZ42_012567, APZ42_012348, APZ42_012311, APZ42_011996, APZ42_011984, APZ42_010958, APZ42_010959, APZ42_003889, APZ42_034581, APZ42_034256, APZ42_034226, APZ42_033933, APZ42_033520, APZ42_033448, APZ42_031848, APZ42_031797, APZ42_031616, APZ42_031618, APZ42_031436, APZ42_031097, APZ42_030171, APZ42_030038, APZ42_029928, APZ42_029823, APZ42_029109, APZ42_028400, APZ42_027943, APZ42_027839, APZ42_027712, APZ42_027714, APZ42_027016, APZ42_027003, APZ42_026526, APZ42_026021, APZ42_025363, APZ42_025362, APZ42_024997, APZ42_024784, APZ42_023100, APZ42_023098, APZ42_021817, APZ42_021358, APZ42_018258, APZ42_017761, APZ42_016200, APZ42_016190
Integrase zinc-binding domain, and DDE transposase retroviral integrase sub-family: APZ42_025824, APZ42_015657, APZ42_014667, APZ42_013835, APZ42_013724, APZ42_013541, APZ42_012914, APZ42_012712, APZ42_012567, APZ42_012348, APZ42_012311, APZ42_011984, APZ42_010959, APZ42_034581, APZ42_034256, APZ42_034226, APZ42_033933, APZ42_033520, APZ42_033448, APZ42_031848, APZ42_031797, APZ42_031616, APZ42_031618, APZ42_031436, APZ42_031097, APZ42_030171, APZ42_030038, APZ42_029928, APZ42_029823, APZ42_029109, APZ42_028400, APZ42_027943, APZ42_027839, APZ42_027712, APZ42_027714, APZ42_027016, APZ42_027003, APZ42_026526, APZ42_026021, APZ42_025363, APZ42_025362, APZ42_024997, APZ42_024784, APZ42_023098, APZ42_021817, APZ42_021358, APZ42_018258, APZ42_017761, APZ42_016190
Integrase zinc-binding domain, and Reverse transcriptase/retrotransposon-derived protein, RNase H-like domain: APZ42_025824, APZ42_015657, APZ42_014667, APZ42_013835, APZ42_013724, APZ42_012914, APZ42_012712, APZ42_012311, APZ42_011984, APZ42_010959, APZ42_034256, APZ42_034226, APZ42_033933, APZ42_033520, APZ42_031848, APZ42_031618, APZ42_031436, APZ42_030038, APZ42_029928, APZ42_029823, APZ42_028400, APZ42_027943, APZ42_027839, APZ42_027712, APZ42_027714, APZ42_027016, APZ42_027003, APZ42_026526, APZ42_026021, APZ42_025363, APZ42_025362, APZ42_024784, APZ42_023098, APZ42_021817, APZ42_021358, APZ42_017761, APZ42_016190
Integrase zinc-binding domain, and DDE transposase retroviral integrase sub-family: APZ42_025824, APZ42_015657, APZ42_014667, APZ42_013835, APZ42_013724, APZ42_012914, APZ42_012712, APZ42_012311, APZ42_011984, APZ42_010959, APZ42_034256, APZ42_034226, APZ42_033933, APZ42_033520, APZ42_031618, APZ42_031436, APZ42_030038, APZ42_029928, APZ42_029823, APZ42_028400, APZ42_027943, APZ42_027839, APZ42_027712, APZ42_027714, APZ42_027003, APZ42_026526, APZ42_025363, APZ42_025362, APZ42_024784, APZ42_023098, APZ42_021358, APZ42_017761
Integrase zinc-binding domain, and Reverse transcriptase/retrotransposon-derived protein, RNase H-like domain: APZ42_025824, APZ42_015657, APZ42_014667, APZ42_013835, APZ42_012914, APZ42_012712, APZ42_012311, APZ42_011984, APZ42_010959, APZ42_034226, APZ42_033933, APZ42_033520, APZ42_031618, APZ42_031436, APZ42_030038, APZ42_029928, APZ42_028400, APZ42_027943, APZ42_027839, APZ42_027712, APZ42_027714, APZ42_027003, APZ42_025363, APZ42_024784, APZ42_023098
Reverse transcriptase/retrotransposon-derived protein, RNase H-like domain, and H2C2 zinc finger: APZ42_025824, APZ42_014667, APZ42_013835, APZ42_012914, APZ42_011984, APZ42_033933, APZ42_033520, APZ42_031436, APZ42_030038, APZ42_029928, APZ42_027943, APZ42_027839, APZ42_027712, APZ42_027714, APZ42_027003, APZ42_025363, APZ42_023098
Integrase core domain, and Reverse transcriptase/retrotransposon-derived protein, RNase H-like domain: APZ42_013835, APZ42_011984, APZ42_033933, APZ42_033520, APZ42_031436, APZ42_027712, APZ42_027714, APZ42_027003, APZ42_025363, APZ42_023098
Reverse transcriptase/retrotransposon-derived protein, RNase H-like domain: APZ42_011984, APZ42_033933, APZ42_027003, APZ42_025363, APZ42_023098
H2C2 zinc finger, and Reverse transcriptase/retrotransposon-derived protein, RNase H-like domain: APZ42_014667, APZ42_012914, APZ42_030038, APZ42_029928, APZ42_027943, APZ42_027839
H2C2 zinc finger, and Reverse transcriptase, RNase H-like domain: APZ42_012311, APZ42_010959, APZ42_034226, APZ42_031618, APZ42_028400, APZ42_024784
Mixed, incl. Rap protein signal transduction, and p38MAPK events: APZ42_020919, APZ42_026386, APZ42_013520, APZ42_034347, APZ42_026289, APZ42_024368, APZ42_016749
Mixed, incl. CRC domain, and Peptidase A2A, retrovirus, catalytic: APZ42_013541, APZ42_012567, APZ42_034581, APZ42_033448, APZ42_031616, APZ42_031097, APZ42_024997, APZ42_018258
DDE transposase retroviral integrase sub-family: APZ42_025482, APZ42_013760, APZ42_010958, APZ42_003889, APZ42_023100, APZ42_016200
DDE transposase retroviral integrase sub-family: APZ42_025929, APZ42_033963, APZ42_029985, APZ42_029913, APZ42_025413
DDE transposase retroviral integrase sub-family, and Reverse transcriptase-like: APZ42_030128, APZ42_029906, APZ42_031433, APZ42_015591, APZ42_014385, APZ42_004425, APZ42_034555, APZ42_033915, APZ42_032357, APZ42_030234, APZ42_030169, APZ42_027741, APZ42_027535, APZ42_026894, APZ42_020375
DDE transposase retroviral integrase sub-family, and Reverse transcriptase, RNase H-like domain: APZ42_030128, APZ42_029906, APZ42_031433, APZ42_014385, APZ42_004425, APZ42_034555, APZ42_032357, APZ42_030234, APZ42_030169, APZ42_027741
DDE transposase retroviral integrase sub-family, and Reverse transcriptase, RNase H-like domain: APZ42_029906, APZ42_031433, APZ42_014385, APZ42_004425, APZ42_030234
